Pathway: Carbon fixation pathways in prokaryotes - Akkermansia massiliensis
KEGG pathway amak00720
Organism: Akkermansia massiliensis (Prokaryotes > Bacteria > Verrucomicrobiota > Akkermansia)
Projected from a reference pathway through KEGG orthologs, so not all of it need apply to this organism.
Class: Metabolism > Energy metabolism

Reductive citrate cycle (Arnon-Buchanan cycle) (module M00173, partly present):
1) Acetyl-CoA => Pyruvate. 2 Reduced ferredoxin + Acetyl-CoA + CO2 + 2 H+ <=> 2 Oxidized ferredoxin + Pyruvate + CoA (R01196, EC 1.2.7.1). Catalysed by pyruvate-ferredoxin/flavodoxin oxidoreductase: nifJ (J5W79_06015). Alternatively: Pyruvate + CoA + Oxidized flavodoxin <=> Acetyl-CoA + CO2 + Reduced flavodoxin (R10866, EC 1.2.8.1). Catalysed by pyruvate-ferredoxin/flavodoxin oxidoreductase: nifJ.
2) Pyruvate => Phosphoenolpyruvate. ATP + Pyruvate + Orthophosphate <=> AMP + Phosphoenolpyruvate + Diphosphate (R00206, EC 2.7.9.1). Catalysed by pyruvate, orthophosphate dikinase: J5W79_11015.
3) Phosphoenolpyruvate => Oxaloacetate. Reaction R00345. No gene is listed for this step.
  Alternative to steps 2-3: Pyruvate => Oxaloacetate. ATP + Pyruvate + HCO3- <=> ADP + Orthophosphate + Oxaloacetate (R00344, EC 6.4.1.1). Catalysed by pyruvate carboxylase subunit B: J5W79_10710.
4) Oxaloacetate => (S)-Malate. (S)-Malate + NAD+ <=> Oxaloacetate + NADH + H+ (R00342, EC 1.1.1.37). Catalysed by malate dehydrogenase: J5W79_08155.
5) (S)-Malate <=> Fumarate. (S)-Malate <=> Fumarate + H2O (R01082, EC 4.2.1.2). Catalysed by fumarate hydratase, class I: J5W79_12605.
6) Fumarate <=> Succinate. Quinone + Succinate <=> Hydroquinone + Fumarate (R02164, EC 1.3.5.1). Catalysed by succinate dehydrogenase flavoprotein subunit: J5W79_04930; succinate dehydrogenase iron-sulfur subunit: J5W79_04935; succinate dehydrogenase cytochrome b subunit: J5W79_04925.
7) Succinate => Succinyl-CoA. ATP + Succinate + CoA <=> ADP + Orthophosphate + Succinyl-CoA (R00405, EC 6.2.1.5). Catalysed by succinyl-CoA synthetase alpha subunit: sucD (J5W79_10125); succinyl-CoA synthetase beta subunit: sucC (J5W79_10130).
8) Succinyl-CoA => 2-Oxoglutarate. Reaction R01197. No gene is listed for this step.
9) 2-Oxoglutarate => Isocitrate. Isocitrate + NADP+ <=> 2-Oxoglutarate + CO2 + NADPH + H+ (R00267, EC 1.1.1.42). Catalysed by isocitrate dehydrogenase: icd (J5W79_11565).
10) Isocitrate => cis-Aconitate. Isocitrate <=> cis-Aconitate + H2O (R01900, EC 4.2.1.3). Catalysed by aconitate hydratase: acnA (J5W79_05425).
11) cis-Aconitate => Citrate. Citrate <=> cis-Aconitate + H2O (R01325, EC 4.2.1.3). Catalysed by aconitate hydratase: acnA.
12) Citrate => (3S)-Citryl-CoA. Reaction R01322. No gene is listed for this step.
13) (3S)-Citryl-CoA => Oxaloacetate + Acetyl-CoA. Reaction R00354. No gene is listed for this step.

Further reactions:
  (S)-Methylmalonyl-CoA => (R)-Methylmalonyl-CoA. (R)-Methylmalonyl-CoA <=> (S)-Methylmalonyl-CoA (R02765, EC 5.1.99.1). Catalysed by methylmalonyl-CoA/ethylmalonyl-CoA epimerase: mce (J5W79_01325).
  (R)-Methylmalonyl-CoA <=> Succinyl-CoA (R00833, EC 5.4.99.2). Catalysed by methylmalonyl-CoA mutase: J5W79_10985, scpA (J5W79_10990).
  Formate + Tetrahydrofolate => 10-Formyltetrahydrofolate. Tetrahydrofolate + Formate + ATP <=> ADP + Orthophosphate + 10-Formyltetrahydrofolate (R00943, EC 6.3.4.3). Catalysed by formate--tetrahydrofolate ligase: J5W79_11670.
  10-Formyltetrahydrofolate => 5,10-Methenyltetrahydrofolate. 5,10-Methenyltetrahydrofolate + H2O <=> 10-Formyltetrahydrofolate + H+ (R01655, EC 3.5.4.9). Catalysed by methylenetetrahydrofolate dehydrogenase (NADP+) / methenyltetrahydrofolate cyclohydrolase: folD (J5W79_09600).
  5,10-Methenyltetrahydrofolate => 5,10-Methylenetetrahydrofolate. 5,10-Methylenetetrahydrofolate + NADP+ <=> 5,10-Methenyltetrahydrofolate + NADPH (R01220, EC 1.5.1.5). Catalysed by methylenetetrahydrofolate dehydrogenase (NADP+) / methenyltetrahydrofolate cyclohydrolase: folD.
  5,10-Methylenetetrahydrofolate => 5-Methyltetrahydrofolate. 5-Methyltetrahydrofolate + NAD+ <=> 5,10-Methylenetetrahydrofolate + NADH + H+ (R07168, EC 1.5.1.54). Catalysed by methylenetetrahydrofolate reductase (NADH): metF (J5W79_04560).
  Acetyl-CoA <=> Acetyl phosphate. Acetyl-CoA + Orthophosphate <=> CoA + Acetyl phosphate (R00230, EC 2.3.1.8). Catalysed by phosphate acetyltransferase: J5W79_08090.
